Pathway: Melanogenesis - Chaetura pelagica (chimney swift)
KEGG pathway cpea04916
Organism: Chaetura pelagica (chimney swift) (Eukaryotes > Animals > Birds > other Neoaves)
Derived from the reference map by orthology, which does not show that the pathway is active here.
Class: Organismal Systems > Endocrine system

Cutaneous melanin pigment plays a critical role in camouflage, mimicry, social communication, and protection against harmful effects of solar radiation. Melanogenesis is under complex regulatory control by multiple agents. The most important positive regulator of melanogenesis is the MC1 receptor with its ligands melanocortic peptides. MC1R activates the cyclic AMP (cAMP) response-element binding protein (CREB). Increased expression of MITF and its activation by phosphorylation (P) stimulate the transcription of tyrosinase (TYR), tyrosinase-related protein 1 (TYRP1), and dopachrome tautomerase (DCT), which produce melanin. Melanin synthesis takes place within specialized intracellular organelles named melanosomes. Melanin-containing melanosomes then move from the perinuclear region to the dendrite tips and are transferred to keratinocytes by a still not well-characterized mechanism.

[Interactions and regulation (reference wiring, genes placed by orthology)]
POMC activates MC1R.
MC1R activates GNAS.
GNAS activates ADCY1 group (ADCY1, ADCY2, ADCY3, ADCY5, ADCY7, ADCY8, ADCY9).
WNT2 group (WNT2, WNT2B, WNT3A, WNT3, WNT4, WNT5A, WNT5B, WNT6, WNT7A, WNT7B, WNT8B, WNT9A, WNT9B, WNT10A, WNT11, WNT16, 104386965 [WNT8], 104387833 [WNT11]) activates FZD2 group (FZD2, FZD3, FZD4, FZD5, FZD6, FZD1, FZD7, FZD9, FZD10) by phosphorylation.
FZD2 group activates GNAO1/104395233 [GNAQ]/104395825 [GNAQ] by phosphorylation.
GNAO1/104395233 [GNAQ]/104395825 [GNAQ] activates DVL3/DVL1 by phosphorylation.
DVL3/DVL1 inhibits GSK3B.
GSK3B inhibits CTNNB1 by phosphorylation.
CTNNB1 activates TCF7 group (TCF7, TCF7L1, TCF7L2, LEF1).
TCF7 group induces expression of MITF.
PRKACB activates the complex of CREBBP/EP300 + CREB1 group (CREB1, CREB3L1, CREB3L2, CREB3) by phosphorylation.
The complex of CREBBP/EP300 + CREB1 group induces expression of MITF.
KITLG activates KIT.
KIT activates HRAS/KRAS/NRAS.
HRAS/KRAS/NRAS activates RAF1.
RAF1 activates MAP2K1/104391569 [MAP2K2] by phosphorylation.
MAP2K1/104391569 [MAP2K2] activates MAPK1 by phosphorylation.
MAPK1 activates MITF by phosphorylation.
MITF induces expression of TYR, TYRP1 and DCT.
EDN1 activates 104393971 [EDNRB]/104393916 [EDNRB].
104393971 [EDNRB]/104393916 [EDNRB] activates GNAO1 group (GNAO1, GNAI2, GNAI1, 104394603 [GNAI]).
GNAO1 group activates PLCB2/PLCB4/PLCB1.
PLCB2/PLCB4/PLCB1 is linked to CALM1 group (CALM1, CALM2, CALML3, CALML4) via Calcium cation.
PLCB2/PLCB4/PLCB1 is linked to PRKCA/PRKCB via Diacylglycerol.
CALM1 group activates CAMK2G group (CAMK2G, CAMK2B, CAMK2A, CAMK2D).
PRKCA/PRKCB acts indirectly on PRKACB.
PRKCB activates TYR by phosphorylation.

[Genes]
POMC (104392743): pro-opiomelanocortin [K05228]
MC1R (104398328): melanocyte-stimulating hormone receptor [K04199]
GNAS (104389610): guanine nucleotide-binding protein G(s) subunit alpha isoform X1 [K04632]
ADCY1 (104392180): LOW QUALITY PROTEIN: adenylate cyclase type 1 [K08041; EC 4.6.1.1]
ADCY2 (104398276): adenylate cyclase type 2 [K08042; EC 4.6.1.1]
ADCY3 (104392793): adenylate cyclase type 3 [K08043; EC 4.6.1.1]
ADCY5 (104387452): LOW QUALITY PROTEIN: adenylate cyclase type 5 [K08045; EC 4.6.1.1]
ADCY7 (104388571): adenylate cyclase type 7 [K08047; EC 4.6.1.1]
ADCY8 (104392847): adenylate cyclase type 8 [K08048; EC 4.6.1.1]
ADCY9 (104386813): adenylate cyclase type 9 [K08049; EC 4.6.1.1]
PRKACB (104396726): cAMP-dependent protein kinase catalytic subunit beta isoform X1 [K04345; EC 2.7.11.11]
CREB1 (104397373): cyclic AMP-responsive element-binding protein 1 [K05870]
CREB3L1 (104390421): cyclic AMP-responsive element-binding protein 3-like protein 1 [K09048]
CREB3L2 (104398158): cyclic AMP-responsive element-binding protein 3-like protein 2 [K09048]
CREB3 (104398648): cyclic AMP-responsive element-binding protein 3 [K09048]
CREBBP (104386837): LOW QUALITY PROTEIN: CREB-binding protein [K04498; EC 2.3.1.48]
EP300 (104387577): LOW QUALITY PROTEIN: histone acetyltransferase p300 [K04498; EC 2.3.1.48]
MITF (104388076): microphthalmia-associated transcription factor isoform X1 [K09455]
WNT2 (104394690): protein Wnt-2 [K00182]
WNT2B (104392438): protein Wnt-2b [K00182]
WNT3A (104385953): protein Wnt-3a [K00312]
WNT3 (104398730): proto-oncogene Wnt-3 [K00312]
WNT4 (104390635): protein Wnt-4 [K00408]
WNT5A (104384964): protein Wnt-5a [K00444]
WNT5B (104386582): LOW QUALITY PROTEIN: protein Wnt-5b [K00444]
WNT6 (104387335): protein Wnt-6 [K00445]
WNT7A (104397852): protein Wnt-7a [K00572]
WNT7B (104393469): protein Wnt-7b isoform X1 [K00572]
WNT8B (104391485): protein Wnt-8b [K00714]
104386965: LOW QUALITY PROTEIN: protein Wnt-8c-like [K00714]
WNT9A (104385941): protein Wnt-9a [K01064]
WNT9B (104398736): protein Wnt-9b [K01064]
WNT10A (104387488): protein Wnt-10a [K01357]
WNT11 (104397236): protein Wnt-11 [K01384]
104387833: protein Wnt-11b-like [K01384]
WNT16 (104394696): protein Wnt-16 [K01558]
FZD1 (104392198): frizzled-1 [K02432]
FZD7 (104397425): frizzled-7 [K02432]
FZD2 (104387017): frizzled-2 [K02235]
FZD3 (104392749): frizzled-3 [K02329]
FZD4 (104394776): frizzled-4 [K02354]
FZD5 (104397374): frizzled-5 [K02375]
FZD6 (104396669): frizzled-6 [K02376]
FZD9 (104390996): frizzled-9 [K02842]
FZD10 (104388769): frizzled-10 [K02842]
GNAO1 (104386317): guanine nucleotide-binding protein G(o) subunit alpha [K04534]
104395233: guanine nucleotide-binding protein G(q) subunit alpha [K04634]
104395825: guanine nucleotide-binding protein G(q) subunit alpha-like [K04634]
DVL3 (104390418): segment polarity protein dishevelled homolog DVL-3 [K02353]
DVL1 (104395563): segment polarity protein dishevelled homolog DVL-1 [K02353]
GSK3B (104389283): glycogen synthase kinase-3 beta [K03083; EC 2.7.11.26]
CTNNB1 (104385619): catenin beta-1 [K02105]
TCF7 (104386840): transcription factor 7 [K02620]
TCF7L1 (104392687): transcription factor 7-like 1 [K04490]
TCF7L2 (104397916): transcription factor 7-like 2 [K04491]
LEF1 (104394492): LOW QUALITY PROTEIN: lymphoid enhancer-binding factor 1 [K04492]
KITLG (104398013): kit ligand [K05461]
KIT (104393068): mast/stem cell growth factor receptor Kit [K05091; EC 2.7.10.1]
HRAS (104387643): GTPase HRas [K02833]
KRAS (104386764): GTPase KRas isoform X1 [K07827]
NRAS (104392909): GTPase NRas [K07828]
RAF1 (104398706): RAF proto-oncogene serine/threonine-protein kinase isoform X1 [K04366; EC 2.7.11.1]
MAP2K1 (104386653): dual specificity mitogen-activated protein kinase kinase 1 [K04368; EC 2.7.12.2]
104391569: dual specificity mitogen-activated protein kinase kinase 2-like [K04369; EC 2.7.12.2]
MAPK1 (104388745): mitogen-activated protein kinase 1 [K04371; EC 2.7.11.24]
TYR (104393152): tyrosinase [K00505; EC 1.14.18.1]
TYRP1 (104392513): 5,6-dihydroxyindole-2-carboxylic acid oxidase [K00506; EC 1.14.18.-]
DCT (104396494): LOW QUALITY PROTEIN: L-dopachrome tautomerase [K01827; EC 5.3.3.12]
EDN1 (104391660): endothelin-1 [K16366]
104393971: endothelin B receptor [K04198]
104393916: endothelin B receptor-like [K04198]
104394603: guanine nucleotide-binding protein G(k) subunit alpha-like [K04630]
GNAI2 (104387109): guanine nucleotide-binding protein G(i) subunit alpha-2 [K04630]
GNAI1 (104392396): guanine nucleotide-binding protein G(i) subunit alpha-1 [K04630]
PLCB2 (104385132): 1-phosphatidylinositol 4,5-bisphosphate phosphodiesterase beta-2 [K05858; EC 3.1.4.11]
PLCB4 (104397182): 1-phosphatidylinositol 4,5-bisphosphate phosphodiesterase beta-4 isoform X1 [K05858; EC 3.1.4.11]
PLCB1 (104397210): 1-phosphatidylinositol 4,5-bisphosphate phosphodiesterase beta-1 [K05858; EC 3.1.4.11]
CALM1 (104394189): LOW QUALITY PROTEIN: calmodulin [K02183]
CALM2 (104395269): calmodulin [K02183]
CALML3 (104391078): calmodulin-like protein 3 [K02183]
CALML4 (104386526): calmodulin-like protein 4 [K02183]
CAMK2G (104391460): calcium/calmodulin-dependent protein kinase type II subunit gamma isoform X1 [K04515; EC 2.7.11.17]
CAMK2B (104392185): calcium/calmodulin-dependent protein kinase type II subunit beta [K04515; EC 2.7.11.17]
CAMK2A (104392612): calcium/calmodulin-dependent protein kinase type II subunit alpha isoform X1 [K04515; EC 2.7.11.17]
CAMK2D (104393372): calcium/calmodulin-dependent protein kinase type II subunit delta [K04515; EC 2.7.11.17]
PRKCA (104393313): protein kinase C alpha type [K02677; EC 2.7.11.13]
PRKCB (104393133): LOW QUALITY PROTEIN: protein kinase C beta type [K19662; EC 2.7.11.13]

[Compounds on the reference map, across all species]
Calcium cation; L-Tyrosine; Diacylglycerol; 3',5'-Cyclic AMP; D-myo-Inositol 1,4,5-trisphosphate; Melanin

[Related pathways]
Tyrosine metabolism; MAPK signaling pathway; Wnt signaling pathway
